Alzheimer disease - Saimiri boliviensis boliviensis (Bolivian squirrel monkey)
KEGG pathway sbq05010
Organism: Saimiri boliviensis boliviensis (Bolivian squirrel monkey) (Eukaryotes > Animals > Mammals > Primates)
Derived from the reference map by orthology, which does not show that the pathway is active here.
Class: Human Diseases > Neurodegenerative disease

Alzheimer disease (AD) is a chronic disorder that slowly destroys neurons and causes serious cognitive disability. AD is associated with senile plaques and neurofibrillary tangles (NFTs). Amyloid-beta (Abeta), a major component of senile plaques, has various pathological effects on cell and organelle function. To date genetic studies have revealed four genes that may be linked to autosomal dominant or familial early onset AD (FAD). These four genes include: amyloid precursor protein (APP), presenilin 1 (PS1), presenilin 2 (PS2) and apolipoprotein E (ApoE). All mutations associated with APP and PS proteins can lead to an increase in the production of Abeta peptides, specfically the more amyloidogenic form, Abeta42. It was proposed that Abeta form Ca2+ permeable pores and bind to and modulate multiple synaptic proteins, including NMDAR, mGluR5 and VGCC, leading to the overfilling of neurons with calcium ions. Consequently, cellular Ca2+ disruptions will lead to neuronal apoptosis, autophagy deficits, mitochondrial abnormality, defective neurotransmission, impaired synaptic plasticity and neurodegeneration in AD. FAD-linked PS1 mutation downregulates the unfolded protein response and leads to vulnerability to ER stress.

[Interactions and regulation (reference wiring, genes placed by orthology)]
* APP binds NAE1/101034174 [NAE1] and APBB1.
* APP inhibits GAPDH/101035230 [GAPDH].
* MAPT inhibits ND1 group (ND1, ND2, ND3, ND4, ND4L, ND5, ND6, NDUFV1, NDUFV2, NDUFV3, NDUFA1, NDUFA2, NDUFA3, NDUFA4L2, NDUFA4, NDUFA5, NDUFA6, NDUFA7, NDUFA8, NDUFA9, NDUFA10, NDUFAB1, NDUFA11, NDUFA12, NDUFA13, NDUFB2, NDUFB3, NDUFB4, NDUFB5, NDUFB6, NDUFB7, NDUFB8, NDUFB9, NDUFB10, NDUFB11, NDUFS1, NDUFS2, NDUFS3, NDUFS4, NDUFS5, NDUFS6, NDUFS7, NDUFS8, NDUFC2, 101035220 [NDUFA5], 101039979 [NDUFA5], 104652594 [NDUFA5], 104653297 [NDUFA5], 101030516 [NDUFAB1], 101039525 [NDUFB2], 101035051 [NDUFB11]).
* Manganese(2+) inhibits SDHA group (SDHA, SDHB, SDHC, SDHD, 101051329 [SDHC]).
* RTN3/RTN4 inhibits BACE1/BACE2.
* Hg inhibits MME.
* The complex of APOE + LPL activates LRP1.
* Amyloid beta protein 40/Amyloid beta protein 42 activates PPID.
* Amyloid beta protein 40/Amyloid beta protein 42 inhibits COX3 group (COX3, COX1, COX2, 101034432 [COX4], 101039974 [COX4], 101040245 [COX5A], 101035543 [COX5B], 101035057 [COX6A], 104652045 [COX6A], 101046056 [COX6B], 101048324 [COX6B], 101053685 [COX6B], 104651513 [COX6C], 101031292 [COX7A], 101040014 [COX7A], 101047978 [COX7A], 104653005 [COX7A], 101048999 [COX7B], 101052499 [COX7B], 104650017 [COX7C], 101037219 [COX8], 101045622 [COX8]) and HSD17B10.
* PPID activates VDAC1 group (VDAC1, VDAC2, VDAC3, SLC25A31, SLC25A6, SLC25A4, PPIF, 104649961 [VDAC1], 101030497 [SLC25A4S], 101036833 [SLC25A4S], 101037746 [SLC25A4S], 101048239 [SLC25A4S]).
* 101033270 [CYC]/101034412 [CYC] activates CASP9.
* CASP9 activates CASP3.
* APAF1 activates CASP9.
* Amyloid beta protein 40/Amyloid beta protein 42 activates FAS/TNFRSF1A, CHRM1 group (CHRM1, CHRM3, CHRM5, GRM5), AGER, GRIN1 group (GRIN1, GRIN2A, GRIN2B, GRIN2C, GRIN2D), CACNA1C group (CACNA1C, CACNA1D, CACNA1F, CACNA1S) and CHRNA7.
* Amyloid beta protein 40/Amyloid beta protein 42 indirectly activates DKK1/DKK4/DKK2.
* CHRM1 group activates GNAQ.
* GNAQ activates PLCB3 group (PLCB3, PLCB4, PLCB1, PLCB2).
* PLCB3 group activates D-myo-Inositol 1,4,5-trisphosphate.
* D-myo-Inositol 1,4,5-trisphosphate activates ITPR1/ITPR2/ITPR3.
* FAS/TNFRSF1A activates FADD.
* FADD activates CASP8.
* CASP8 activates BID and CASP3.
* DKK1/DKK4/DKK2 inhibits WNT1 group (WNT1, WNT2, WNT2B, WNT3A, WNT3, WNT4, WNT5B, WNT5A, WNT6, WNT7A, WNT8A, WNT8B, WNT9B, WNT10A, WNT10B, WNT11, WNT16).
* WNT1 group activates the complex of LRP5/LRP6 + FZD1 group (FZD1, FZD7, FZD2, FZD3, FZD4, FZD5, FZD6, FZD9, FZD10).
* The complex of LRP5/LRP6 + FZD1 group activates DVL2/DVL1/DVL3.
* DVL2/DVL1/DVL3 inhibits GSK3B.
* GSK3B activates MAPT by phosphorylation.
* GSK3B inhibits CTNNB1 by phosphorylation.
* MAPT inhibits TUBA4A group (TUBA4A, TUBA8, TUBAL3, 101046265 [TUBA], 101046886 [TUBA], 101047200 [TUBA]) and TUBB3 group (TUBB3, TUBB, TUBB1, TUBB4A, TUBB6, 101036523 [TUBB], 101045575 [TUBB], 101051381 [TUBB], 101052549 [TUBB]).
* AGER activates NOX1/NOX4/101052306 [CYBB] and HRAS/KRAS/NRAS.
* HRAS/KRAS/NRAS activates ARAF/BRAF/RAF1.
* ARAF/BRAF/RAF1 activates MAP2K1/MAP2K2 by phosphorylation.
* MAP2K1/MAP2K2 activates MAPK3/MAPK1 by phosphorylation.
* NOX1/NOX4/101052306 [CYBB] activates Superoxide.
* Superoxide activates RELA/NFKB1.
* RELA/NFKB1 induces expression of NOS2, PTGS2, TNF, IL6, IL1A/IL1B and CSF1.
* Calcium cation activates PPP3CB group (PPP3CB, PPP3CA, PPP3CC, PPP3R2, PPP3R1), NOS1, CAPN1/CAPN2 and CALM3 group (CALM3, CALML4, CALML3, CALML5, CALML6, CALM2, CALM1, 101031785 [CALM]).
* Calcium cation indirectly activates MAPK3/MAPK1.
* MAPK3/MAPK1 activates CASP3.
* CALM3 group activates PPP3CB group.
* PPP3CB group activates BAD by dephosphorylation.
* PPP3CB group activates GSK3B.
* GSK3B activates ARAF/BRAF/RAF1 and MAP2K1/MAP2K2 by phosphorylation.
* NOS1 activates Nitric oxide.
* CAPN1/CAPN2 activates CDK5R1.
* PSEN1/PSEN2 activates RYR3 and ITPR1/ITPR2/ITPR3.
* PSEN1/PSEN2 inhibits EIF2AK3 and ERN1.
* PSEN1/PSEN2 indirectly inhibits ATF6.
* EIF2AK3 activates EIF2S1.
* EIF2S1 activates ATF4.
* ATF4 induces expression of DDIT3.
* ERN1 activates XBP1.
* ERN1 binds TRAF2.
* TRAF2 activates MAP3K5.
* MAP3K5 activates MAP2K7 by phosphorylation.
* MAP2K7 activates MAPK9/MAPK8/MAPK10 by phosphorylation.
* ATF6 induces expression of XBP1 and DDIT3.
* Amyloid beta protein 40/Amyloid beta protein 42 inhibits the complex of PSMA6 group (PSMA6, PSMA2, PSMA4, PSMA8, PSMA7, PSMA5, PSMA1, PSMA3, PSMB6, PSMB7, PSMB3, PSMB2, PSMB5, PSMB1, PSMB4, 101046817 [PSMA1]) + PSMC2 group (PSMC2, PSMC1, PSMC4, PSMC6, PSMC3, PSMC5, PSMD2, PSMD1, PSMD3, PSMD9, PSMD12, PSMD11, PSMD6, PSMD7, PSMD13, PSMD4, PSMD14, PSMD8, ADRM1, SHFM1, 104650040 [PSMC2]).
* Zinc cation activates GSK3B.
* Amyloid beta protein 40/Amyloid beta protein 42 activates MAP3K5.
* Fe2+ activates CDK5.
* CDK5 activates GSK3B.
* CDK5 activates MAPT by phosphorylation.
* CDK5R1 activates MAPT by phosphorylation.
* CASP3 activates MAPT.
* CASP7 activates MAPT.
* PSEN1 activates GSK3B.
* GSK3B inhibits KIF5A group (KIF5A, KIF5B, KIF5C, KLC4, KLC1, KLC2, KLC3) by phosphorylation.
* [Protein]-N(epsilon)-(carboxymethyl)lysine/[Protein]-N(epsilon)-(carboxyethyl)lysine/[Protein]-pyrraline activates AGER.
* AMBRA1 activates BECN1/101040915 [BECN] by phosphorylation.
* TNF activates TNFRSF1A.
* INS activates INSR.
* INSR activates IRS1/IRS2/IRS4 by phosphorylation.
* IRS1/IRS2/IRS4 activates PIK3CB group (PIK3CB, PIK3CA, PIK3CD, PIK3R1, PIK3R2, PIK3R3).
* PIK3CB group activates Phosphatidylinositol-3,4,5-trisphosphate.
* Phosphatidylinositol-3,4,5-trisphosphate activates AKT1/AKT2/AKT3.
* EIF2AK2 inhibits IRS1/IRS2/IRS4 by phosphorylation.
* MAPK9/MAPK8/MAPK10 inhibits IRS1/IRS2/IRS4 by phosphorylation.
* CHUK/IKBKB/IKBKG inhibits IRS1/IRS2/IRS4 by phosphorylation.
* MTOR inhibits the complex of ULK1/ULK2 + ATG13 + RB1CC1 + ATG101 by phosphorylation.
* The complex of BECN1/101040915 [BECN] + PIK3R4 + PIK3C3 + ATG14 + NRBF2/101028365 [NRBF2] activates 1-Phosphatidyl-1D-myo-inositol 3-phosphate.
* 1-Phosphatidyl-1D-myo-inositol 3-phosphate activates WIPI1/WIPI2.
* ATG2A/ATG2B binds WIPI1/WIPI2.

[Genes]
* 101035230: LOW QUALITY PROTEIN: uncharacterized protein LOC101035230 [K00134; EC 1.2.1.12]
* GAPDH (101039451): glyceraldehyde-3-phosphate dehydrogenase [K00134; EC 1.2.1.12]
* WNT2 (101037307): protein Wnt-2 [K00182]
* WNT2B (101051098): protein Wnt-2b isoform X1 [K00182]
* SDHA (101049489): succinate dehydrogenase [ubiquinone] flavoprotein subunit, mitochondrial [K00234; EC 1.3.5.1]
* SDHB (101044303): succinate dehydrogenase [ubiquinone] iron-sulfur subunit, mitochondrial [K00235; EC 1.3.5.1]
* 101051329: succinate dehydrogenase (ubiquinone) cytochrome b560 subunit [K00236]
* SDHC (101052834): succinate dehydrogenase cytochrome b560 subunit, mitochondrial isoform X1 [K00236]
* SDHD (101028994): succinate dehydrogenase [ubiquinone] cytochrome b small subunit, mitochondrial isoform X1 [K00237]
* WNT3A (101035500): protein Wnt-3a [K00312]
* WNT3 (101048838): proto-oncogene Wnt-3 isoform X1 [K00312]
* WNT4 (101050255): protein Wnt-4 [K00408]
* 101051648: ubiquinol-cytochrome c reductase iron-sulfur subunit [K00411; EC 7.1.1.8]
* CYTB (13228909): cytochrome b [K00412]
* 101028265: ubiquinol-cytochrome c reductase cytochrome c1 subunit [K00413]
* 101044497: cytochrome b-c1 complex subunit 1, mitochondrial [K00414]
* 101027563: cytochrome b-c1 complex subunit 2, mitochondrial [K00415]
* 101048570: ubiquinol-cytochrome c reductase subunit 6 [K00416]
* 101033949: ubiquinol-cytochrome c reductase subunit 7 [K00417]
* 101035084: ubiquinol-cytochrome c reductase subunit 8 [K00418]
* 101046568: ubiquinol-cytochrome c reductase subunit 9 [K00419]
* 101049239: ubiquinol-cytochrome c reductase subunit 9 [K00419]
* 101029246: ubiquinol-cytochrome c reductase subunit 10 [K00420]
* WNT5B (101038250): protein Wnt-5b isoform X1 [K00444]
* WNT5A (101040063): protein Wnt-5a isoform X2 [K00444]
* WNT6 (101028364): protein Wnt-6 [K00445]
* WNT7A (101027644): protein Wnt-7a [K00572]
* WNT8A (101037830): LOW QUALITY PROTEIN: protein Wnt-8a [K00714]
* WNT8B (101041057): protein Wnt-8b [K00714]
* PIK3C3 (101045444): phosphatidylinositol 3-kinase catalytic subunit type 3 [K00914; EC 2.7.1.137]
* PIK3CB (101027982): phosphatidylinositol 4,5-bisphosphate 3-kinase catalytic subunit beta isoform isoform X1 [K00922; EC 2.7.1.153]
* PIK3CA (101029768): phosphatidylinositol 4,5-bisphosphate 3-kinase catalytic subunit alpha isoform [K00922; EC 2.7.1.153]
* PIK3CD (101052779): phosphatidylinositol 4,5-bisphosphate 3-kinase catalytic subunit delta isoform isoform X1 [K00922; EC 2.7.1.153]
* LPL (101050033): lipoprotein lipase [K01059; EC 3.1.1.34]
* WNT9B (104650180): protein Wnt-9b [K01064]
* WNT10A (101029432): protein Wnt-10a [K01357]
* WNT10B (101043819): protein Wnt-10b [K01357]
* CAPN1 (101034774): calpain-1 catalytic subunit [K01367; EC 3.4.22.52]
* WNT11 (101050295): protein Wnt-11 [K01384]
* MME (101046081): neprilysin isoform X2 [K01389; EC 3.4.24.11]
* IDE (101050161): insulin-degrading enzyme isoform X1 [K01408; EC 3.4.24.56]
* WNT16 (101032778): protein Wnt-16 isoform X1 [K01558]
* APAF1 (101048222): apoptotic protease-activating factor 1 [K02084]
* APC2 (101034942): adenomatous polyposis coli protein 2 [K02085]
* 101049516: adenomatous polyposis coli protein isoform X1 [K02085]
* CDK5 (101037170): cyclin-dependent-like kinase 5 [K02090; EC 2.7.11.22]
* CTNNB1 (101043327): catenin beta-1 isoform X1 [K02105]
* ATP8 (13228915): ATP synthase F0 subunit 8 [K02125]
* ATP6 (13228916): ATP synthase F0 subunit 6 [K02126]
* ATP5F1 (101046852): ATP synthase F(0) complex subunit B1, mitochondrial [K02127]
* ATP5G2 (101034795): ATP synthase F(0) complex subunit C2, mitochondrial [K02128]
* ATP5G3 (101035317): ATP synthase F(0) complex subunit C3, mitochondrial [K02128]
* ATP5G1 (101041657): ATP synthase F(0) complex subunit C1, mitochondrial [K02128]
* ATP5J (101030869): ATP synthase-coupling factor 6, mitochondrial [K02131]
* ATP5A1 (101039546): ATP synthase subunit alpha, mitochondrial [K02132]
* ATP5B (101030792): ATP synthase subunit beta, mitochondrial [K02133; EC 7.1.2.2]
* ATP5D (101033378): ATP synthase subunit delta, mitochondrial [K02134]
* ATP5E (101042605): ATP synthase subunit epsilon, mitochondrial [K02135]
* ATP5C1 (101032905): ATP synthase subunit gamma, mitochondrial isoform X1 [K02136]
* ATP5O (101032192): ATP synthase subunit O, mitochondrial [K02137]
* 101044387: F-type H+-transporting ATPase subunit O [K02137]
* 101046136: F-type H+-transporting ATPase subunit O [K02137]
* 101029354: F-type H+-transporting ATPase subunit d [K02138]
* 101029644: F-type H+-transporting ATPase subunit d [K02138]
* 101039563: F-type H+-transporting ATPase subunit d [K02138]
* ATP5H (101043332): ATP synthase subunit d, mitochondrial [K02138]
* AXIN1 (101035780): axin-1 isoform X2 [K02157]
* BAD (101049631): bcl2-associated agonist of cell death [K02158]
* DKK1 (101044784): dickkopf 1/2/4 [K02165]
* DKK4 (101045856): dickkopf 1/2/4 [K02165]
* DKK2 (101050228): dickkopf 1/2/4 [K02165]
* CALM3 (101029957): calmodulin [K02183]
* 101031785: calmodulin-alpha-like [K02183]
* CALML4 (101036413): LOW QUALITY PROTEIN: calmodulin-like protein 4 [K02183]
* CALML3 (101039332): calmodulin-like protein 3 [K02183]
* CALML5 (101039863): calmodulin-like protein 5 [K02183]
* CALML6 (101041174): calmodulin-like protein 6 isoform X2 [K02183]
* CALM2 (101047982): calmodulin [K02183]
* CALM1 (101049022): LOW QUALITY PROTEIN: calmodulin [K02183]
* CASP3 (101029697): caspase-3 isoform X1 [K02187; EC 3.4.22.56]
* FZD2 (101046720): frizzled-2 [K02235]
* COX1 (13228913): cytochrome c oxidase subunit I [K02256; EC 7.1.1.9]
* COX2 (13228914): cytochrome c oxidase subunit II [K02261]
* COX3 (13228917): cytochrome c oxidase subunit III [K02262]
* 101034432: cytochrome c oxidase subunit 4 [K02263]
* 101039974: cytochrome c oxidase subunit 4 [K02263]
* 101040245: cytochrome c oxidase subunit 5a [K02264]
* 101035543: cytochrome c oxidase subunit 5b [K02265]
* 101035057: cytochrome c oxidase subunit 6a [K02266]
* 104652045: cytochrome c oxidase subunit 6a [K02266]
* 101046056: cytochrome c oxidase subunit 6b [K02267]
* 101048324: cytochrome c oxidase subunit 6b [K02267]
* 101053685: cytochrome c oxidase subunit 6b [K02267]
* 104651513: cytochrome c oxidase subunit 6c [K02268]
* 101031292: cytochrome c oxidase subunit 7a [K02270]
* 101040014: cytochrome c oxidase subunit 7a [K02270]
* 101047978: cytochrome c oxidase subunit 7a [K02270]
* 104653005: cytochrome c oxidase subunit 7a [K02270]
* 101048999: cytochrome c oxidase subunit 7b [K02271]
* 101052499: cytochrome c oxidase subunit 7b [K02271]
* 104650017: cytochrome c oxidase subunit 7c [K02272]
* 101037219: cytochrome c oxidase subunit 8 [K02273]
* 101045622: cytochrome c oxidase subunit 8 [K02273]
* FZD3 (101037304): frizzled-3 [K02329]
* DVL2 (101028835): segment polarity protein dishevelled homolog DVL-2 isoform X1 [K02353]
* DVL1 (101035529): segment polarity protein dishevelled homolog DVL-1 [K02353]
* DVL3 (101044711): segment polarity protein dishevelled homolog DVL-3 isoform X1 [K02353]
* FZD4 (101054300): frizzled-4 [K02354]
* FADD (101046905): FAS-associated death domain protein [K02373]
* FZD5 (101036058): frizzled-5 [K02375]
* FZD6 (101047742): frizzled-6 [K02376]
* FZD1 (101030044): frizzled-1 [K02432]
* FZD7 (101049451): frizzled-7 [K02432]
* NFKB1 (101035787): nuclear factor NF-kappa-B p105 subunit isoform X1 [K02580]
* PIK3R1 (101032496): phosphatidylinositol 3-kinase regulatory subunit alpha isoform X1 [K02649]
* PIK3R2 (101033359): phosphatidylinositol 3-kinase regulatory subunit beta [K02649]
* PIK3R3 (101050592): phosphatidylinositol 3-kinase regulatory subunit gamma isoform X1 [K02649]
* PSMA1 (101046358): proteasome subunit alpha type-1 [K02725; EC 3.4.25.1]
* 101046817: LOW QUALITY PROTEIN: proteasome subunit alpha type-1-like [K02725; EC 3.4.25.1]
* PSMA2 (101049293): proteasome subunit alpha type-2 [K02726; EC 3.4.25.1]
* PSMA3 (101053223): proteasome subunit alpha type-3 [K02727; EC 3.4.25.1]
* PSMA4 (101049260): proteasome subunit alpha type-4 [K02728; EC 3.4.25.1]
* PSMA5 (101029804): proteasome subunit alpha type-5 [K02729; EC 3.4.25.1]
* PSMA6 (101049858): proteasome subunit alpha type-6 [K02730; EC 3.4.25.1]
* PSMA8 (101040963): proteasome subunit alpha type-7-like isoform X1 [K02731; EC 3.4.25.1]
* PSMA7 (101046957): proteasome subunit alpha type-7 [K02731; EC 3.4.25.1]
* PSMB1 (101040985): proteasome subunit beta type-1 [K02732; EC 3.4.25.1]
* PSMB2 (101050480): proteasome subunit beta type-2 [K02734; EC 3.4.25.1]
* PSMB3 (101052796): proteasome subunit beta type-3 [K02735; EC 3.4.25.1]
* PSMB4 (101037466): proteasome subunit beta type-4 [K02736; EC 3.4.25.1]
* PSMB5 (101036697): proteasome subunit beta type-5 [K02737; EC 3.4.25.1]
* PSMB6 (101036005): proteasome subunit beta type-6 isoform X1 [K02738; EC 3.4.25.1]
* PSMB7 (101028673): proteasome subunit beta type-7 [K02739; EC 3.4.25.1]
* HRAS (101047663): GTPase HRas isoform X2 [K02833]
* FZD9 (101030134): frizzled-9 [K02842]
* FZD10 (101032028): frizzled-10 [K02842]
* PSMD2 (101041527): 26S proteasome non-ATPase regulatory subunit 2 [K03028]
* PSMD4 (101036826): 26S proteasome non-ATPase regulatory subunit 4 isoform X1 [K03029]
* PSMD14 (101043814): 26S proteasome non-ATPase regulatory subunit 14 [K03030]
* PSMD8 (101047735): 26S proteasome non-ATPase regulatory subunit 8 [K03031]
* PSMD1 (101038549): 26S proteasome non-ATPase regulatory subunit 1 [K03032]
* PSMD3 (101040762): 26S proteasome non-ATPase regulatory subunit 3 [K03033]
* PSMD12 (101039816): 26S proteasome non-ATPase regulatory subunit 12 [K03035]
* PSMD11 (101049689): 26S proteasome non-ATPase regulatory subunit 11 [K03036]
* PSMD6 (101034589): 26S proteasome non-ATPase regulatory subunit 6 [K03037]
* PSMD7 (101037220): 26S proteasome non-ATPase regulatory subunit 7 [K03038]
* PSMD13 (101049458): 26S proteasome non-ATPase regulatory subunit 13 [K03039]
* PSMC2 (101035203): 26S protease regulatory subunit 7 [K03061]
* 104650040: 26S protease regulatory subunit 7-like [K03061]
* PSMC1 (101050505): 26S protease regulatory subunit 4 [K03062]
* PSMC4 (101038431): 26S protease regulatory subunit 6B [K03063]
* PSMC6 (101042596): 26S protease regulatory subunit 10B [K03064]
* PSMC3 (101029070): 26S protease regulatory subunit 6A [K03065]
* PSMC5 (101037999): 26S protease regulatory subunit 8 [K03066]
* LRP5 (101045022): low-density lipoprotein receptor-related protein 5 [K03068]
* LRP6 (101054518): low-density lipoprotein receptor-related protein 6 isoform X1 [K03068]
* FRAT1 (101053270): proto-oncogene FRAT1 [K03069]
* GSK3B (101051107): glycogen synthase kinase-3 beta isoform X2 [K03083; EC 2.7.11.26]
* CSNK2A1 (101039128): casein kinase II subunit alpha [K03097; EC 2.7.11.1]
* CSNK2A2 (101048418): casein kinase II subunit alpha' [K03097; EC 2.7.11.1]
* CSNK2B (101027852): casein kinase II subunit beta [K03115]
* TNF (101031357): tumor necrosis factor isoform X2 [K03156]
* TNFRSF1A (104649955): tumor necrosis factor receptor superfamily member 1A isoform X1 [K03158]
* TRAF2 (101035434): TNF receptor-associated factor 2 [K03173; EC 2.3.2.27]
* WNT1 (101044133): proto-oncogene Wnt-1 [K03209]
* EIF2S1 (101032811): eukaryotic translation initiation factor 2 subunit 1 isoform X2 [K03237]
* CAPN2 (101035587): calpain-2 catalytic subunit [K03853; EC 3.4.22.53]
* ND1 (13228911): NADH dehydrogenase subunit 1 [K03878; EC 7.1.1.2]
* ND2 (13228912): NADH dehydrogenase subunit 2 [K03879; EC 7.1.1.2]
* ND3 (13228918): NADH dehydrogenase subunit 3 [K03880; EC 7.1.1.2]
* ND4 (13228910): NADH dehydrogenase subunit 4 [K03881; EC 7.1.1.2]
* ND4L (13228919): NADH dehydrogenase subunit 4L [K03882; EC 7.1.1.2]
* ND5 (13228907): NADH dehydrogenase subunit 5 [K03883; EC 7.1.1.2]
* ND6 (13228908): NADH dehydrogenase subunit 6 [K03884; EC 7.1.1.2]
* NDUFS1 (101037033): NADH-ubiquinone oxidoreductase 75 kDa subunit, mitochondrial [K03934; EC 7.1.1.2]
* NDUFS2 (101049213): NADH dehydrogenase [ubiquinone] iron-sulfur protein 2, mitochondrial [K03935; EC 7.1.1.2]
* NDUFS3 (101031505): NADH dehydrogenase [ubiquinone] iron-sulfur protein 3, mitochondrial [K03936; EC 7.1.1.2]
* NDUFS4 (101039247): NADH dehydrogenase [ubiquinone] iron-sulfur protein 4, mitochondrial [K03937]
* NDUFS5 (101044441): NADH dehydrogenase [ubiquinone] iron-sulfur protein 5 [K03938]
* NDUFS6 (101047065): NADH dehydrogenase [ubiquinone] iron-sulfur protein 6, mitochondrial [K03939]
* NDUFS7 (101027656): NADH dehydrogenase [ubiquinone] iron-sulfur protein 7, mitochondrial isoform X1 [K03940; EC 7.1.1.2]
* NDUFS8 (101027721): NADH dehydrogenase [ubiquinone] iron-sulfur protein 8, mitochondrial [K03941; EC 7.1.1.2]
* NDUFV1 (101047545): NADH dehydrogenase [ubiquinone] flavoprotein 1, mitochondrial [K03942; EC 7.1.1.2]
* NDUFV2 (101044354): NADH dehydrogenase [ubiquinone] flavoprotein 2, mitochondrial [K03943; EC 7.1.1.2]
* NDUFV3 (101035145): NADH dehydrogenase [ubiquinone] flavoprotein 3, mitochondrial isoform X1 [K03944]
* NDUFA1 (101053450): NADH dehydrogenase [ubiquinone] 1 alpha subcomplex subunit 1 [K03945]
* NDUFA2 (101052501): NADH dehydrogenase [ubiquinone] 1 alpha subcomplex subunit 2 isoform X2 [K03946]
* NDUFA3 (101030840): NADH dehydrogenase [ubiquinone] 1 alpha subcomplex subunit 3 [K03947]
* NDUFA4L2 (101031560): NADH dehydrogenase [ubiquinone] 1 alpha subcomplex subunit 4-like 2 [K03948]
* NDUFA4 (101035938): cytochrome c oxidase subunit NDUFA4 [K03948]
* NDUFA5 (101027595): NADH dehydrogenase [ubiquinone] 1 alpha subcomplex subunit 5 [K03949]
* 101035220: NADH dehydrogenase (ubiquinone) 1 alpha subcomplex subunit 5 [K03949]
* 101039979: NADH dehydrogenase (ubiquinone) 1 alpha subcomplex subunit 5 [K03949]
* 104652594: NADH dehydrogenase (ubiquinone) 1 alpha subcomplex subunit 5 [K03949]
* 104653297: NADH dehydrogenase (ubiquinone) 1 alpha subcomplex subunit 5 [K03949]
* NDUFA6 (101051623): NADH dehydrogenase [ubiquinone] 1 alpha subcomplex subunit 6 [K03950]
* NDUFA7 (101038075): NADH dehydrogenase [ubiquinone] 1 alpha subcomplex subunit 7 [K03951]
* NDUFA8 (101035659): NADH dehydrogenase [ubiquinone] 1 alpha subcomplex subunit 8 [K03952]
* NDUFA9 (101028201): NADH dehydrogenase [ubiquinone] 1 alpha subcomplex subunit 9, mitochondrial [K03953]
* NDUFA10 (101028433): NADH dehydrogenase [ubiquinone] 1 alpha subcomplex subunit 10, mitochondrial [K03954]
* 101030516: NADH dehydrogenase (ubiquinone) 1 alpha/beta subcomplex 1, acyl-carrier protein [K03955]
* NDUFAB1 (101035902): acyl carrier protein, mitochondrial [K03955]
* NDUFA11 (101047198): NADH dehydrogenase [ubiquinone] 1 alpha subcomplex subunit 11 [K03956]
* 101039525: NADH dehydrogenase (ubiquinone) 1 beta subcomplex subunit 2 [K03958]
* NDUFB2 (101051290): NADH dehydrogenase [ubiquinone] 1 beta subcomplex subunit 2, mitochondrial isoform X1 [K03958]
* NDUFB3 (101029660): NADH dehydrogenase [ubiquinone] 1 beta subcomplex subunit 3 [K03959]
* NDUFB4 (101048990): NADH dehydrogenase [ubiquinone] 1 beta subcomplex subunit 4 [K03960]
* NDUFB5 (101034513): NADH dehydrogenase [ubiquinone] 1 beta subcomplex subunit 5, mitochondrial [K03961]
* NDUFB6 (101044891): NADH dehydrogenase [ubiquinone] 1 beta subcomplex subunit 6 isoform X2 [K03962]
* NDUFB7 (101033565): NADH dehydrogenase [ubiquinone] 1 beta subcomplex subunit 7 [K03963]
* NDUFB8 (104650487): NADH dehydrogenase [ubiquinone] 1 beta subcomplex subunit 8, mitochondrial isoform X1 [K03964]
* NDUFB9 (101028411): NADH dehydrogenase [ubiquinone] 1 beta subcomplex subunit 9 [K03965]
* NDUFB10 (101034007): NADH dehydrogenase [ubiquinone] 1 beta subcomplex subunit 10 [K03966]
* NDUFC2 (101051211): NADH dehydrogenase [ubiquinone] 1 subunit C2 [K03968]
* CHRM1 (101035927): muscarinic acetylcholine receptor M1 [K04129]
* CHRM3 (101051843): muscarinic acetylcholine receptor M3 [K04131]
* CHRM5 (101042089): muscarinic acetylcholine receptor M5 isoform X1 [K04133]
* PPP3CB (101032266): serine/threonine-protein phosphatase 2B catalytic subunit beta isoform isoform X1 [K04348; EC 3.1.3.16]
* PPP3CA (101035788): serine/threonine-protein phosphatase 2B catalytic subunit alpha isoform isoform X1 [K04348; EC 3.1.3.16]
* PPP3CC (101045514): serine/threonine-protein phosphatase 2B catalytic subunit gamma isoform isoform X4 [K04348; EC 3.1.3.16]
* BRAF (101052142): serine/threonine-protein kinase B-raf isoform X2 [K04365; EC 2.7.11.1]
* RAF1 (101054052): RAF proto-oncogene serine/threonine-protein kinase isoform X2 [K04366; EC 2.7.11.1]
* MAP2K1 (101040361): dual specificity mitogen-activated protein kinase kinase 1 [K04368; EC 2.7.12.2]
* MAP2K2 (101036151): dual specificity mitogen-activated protein kinase kinase 2 [K04369; EC 2.7.12.2]
* MAPK3 (101038546): mitogen-activated protein kinase 3 [K04371; EC 2.7.11.24]
* MAPK1 (101043202): mitogen-activated protein kinase 1 [K04371; EC 2.7.11.24]
* ATF4 (101034435): cyclic AMP-dependent transcription factor ATF-4 [K04374]
* MAPT (101029753): microtubule-associated protein tau isoform X1 [K04380]
* IL1A (101033360): interleukin-1 alpha [K04383]
* AXIN2 (101036328): axin-2 isoform X1 [K04385]
* FAS (101035635): tumor necrosis factor receptor superfamily member 6 [K04390]
* CASP7 (101036039): caspase-7 [K04397; EC 3.4.22.60]
* CASP8 (101053601): caspase-8 isoform X1 [K04398; EC 3.4.22.61]
* CASP9 (101051525): caspase-9 isoform X1 [K04399; EC 3.4.22.62]
* MAP3K5 (101034123): mitogen-activated protein kinase kinase kinase 5 [K04426; EC 2.7.11.25]
* MAP2K7 (101047840): dual specificity mitogen-activated protein kinase kinase 7 isoform X1 [K04431; EC 2.7.12.2]
* MAPK9 (101027742): mitogen-activated protein kinase 9 isoform X4 [K04440; EC 2.7.11.24]
* MAPK8 (101039160): mitogen-activated protein kinase 8 isoform X1 [K04440; EC 2.7.11.24]
* MAPK10 (101048066): mitogen-activated protein kinase 10 isoform X1 [K04440; EC 2.7.11.24]
* DDIT3 (104651132): DNA damage-inducible transcript 3 protein [K04452]
* AKT1 (101034861): RAC-alpha serine/threonine-protein kinase [K04456; EC 2.7.11.1]
* AKT2 (101040766): RAC-beta serine/threonine-protein kinase isoform X1 [K04456; EC 2.7.11.1]
* AKT3 (101045714): RAC-gamma serine/threonine-protein kinase isoform X1 [K04456; EC 2.7.11.1]
* CHUK (101044006): inhibitor of nuclear factor kappa-B kinase subunit alpha [K04467; EC 2.7.11.10]
* PSEN1 (101027408): presenilin-1 isoform X1 [K04505; EC 3.4.23.-]
* IL1B (101033664): interleukin-1 beta [K04519]
* APP (101032971): amyloid beta A4 protein isoform X1 [K04520]
* BACE1 (101035011): beta-secretase 1 [K04521; EC 3.4.23.46]
* PSEN2 (101051940): presenilin-2 isoform X1 [K04522; EC 3.4.23.-]
* APOE (101050299): apolipoprotein E [K04524]
* INS (101038116): insulin [K04526]
* INSR (101028986): insulin receptor isoform X3 [K04527; EC 2.7.10.1]
* SNCA (101033964): alpha-synuclein [K04528]
* APBB1 (101054303): amyloid beta A4 precursor protein-binding family B member 1 [K04529]
* 101034174: NEDD8-activating enzyme E1 regulatory subunit [K04532]
* NAE1 (101046548): NEDD8-activating enzyme E1 regulatory subunit [K04532]
* LRP1 (101029552): prolow-density lipoprotein receptor-related protein 1 [K04550]
* GRM5 (101043023): metabotropic glutamate receptor 5 [K04604]
* GNAQ (101051855): guanine nucleotide-binding protein G(q) subunit alpha [K04634]
* BID (101040331): BH3-interacting domain death agonist [K04726]
* RELA (101035406): transcription factor p65 [K04735]
* CHRNA7 (101050618): neuronal acetylcholine receptor subunit alpha-7 [K04809]
* CACNA1C (101040048): voltage-dependent L-type calcium channel subunit alpha-1C isoform X1 [K04850]
* CACNA1D (101043152): voltage-dependent L-type calcium channel subunit alpha-1D isoform X1 [K04851]
* CACNA1F (101034685): voltage-dependent L-type calcium channel subunit alpha-1F [K04853]
* CACNA1S (101042219): voltage-dependent L-type calcium channel subunit alpha-1S [K04857]
* ITPR1 (101029556): inositol 1,4,5-trisphosphate receptor type 1 isoform X1 [K04958]
* ITPR2 (101049881): inositol 1,4,5-trisphosphate receptor type 2 [K04959]
* ITPR3 (101048916): inositol 1,4,5-trisphosphate receptor type 3 [K04960]
* RYR3 (101038051): ryanodine receptor 3 [K04963]
* GRIN1 (101054145): glutamate receptor ionotropic, NMDA 1 [K05208]
* GRIN2A (101030380): glutamate receptor ionotropic, NMDA 2A isoform X1 [K05209]
* GRIN2B (101036659): glutamate receptor ionotropic, NMDA 2B [K05210]
* GRIN2C (101040894): glutamate receptor ionotropic, NMDA 2C [K05211]
* GRIN2D (101036810): glutamate receptor ionotropic, NMDA 2D [K05212]
* IL6 (101034757): interleukin-6 [K05405]
* CSF1 (101036115): macrophage colony-stimulating factor 1 isoform X1 [K05453]
* ATP2A3 (101036977): LOW QUALITY PROTEIN: sarcoplasmic/endoplasmic reticulum calcium ATPase 3 [K05853; EC 7.2.2.10]
* ATP2A1 (101049289): sarcoplasmic/endoplasmic reticulum calcium ATPase 1 [K05853; EC 7.2.2.10]
* ATP2A2 (101053869): sarcoplasmic/endoplasmic reticulum calcium ATPase 2 [K05853; EC 7.2.2.10]
* PLCB3 (101029401): 1-phosphatidylinositol 4,5-bisphosphate phosphodiesterase beta-3 [K05858; EC 3.1.4.11]
* PLCB4 (101046851): 1-phosphatidylinositol 4,5-bisphosphate phosphodiesterase beta-4 isoform X3 [K05858; EC 3.1.4.11]
* PLCB1 (101047168): 1-phosphatidylinositol 4,5-bisphosphate phosphodiesterase beta-1 isoform X2 [K05858; EC 3.1.4.11]
* PLCB2 (101052271): 1-phosphatidylinositol 4,5-bisphosphate phosphodiesterase beta-2 isoform X1 [K05858; EC 3.1.4.11]
* VDAC1 (101031406): voltage-dependent anion-selective channel protein 1 [K05862]
* 104649961: LOW QUALITY PROTEIN: voltage-dependent anion-selective channel protein 1-like [K05862]
* 101030497: LOW QUALITY PROTEIN: ADP/ATP translocase 2-like [K05863]
* SLC25A31 (101034520): ADP/ATP translocase 4 [K05863]
* 101036833: ADP/ATP translocase 3 [K05863]
* 101037746: LOW QUALITY PROTEIN: ADP/ATP translocase 3-like [K05863]
* SLC25A6 (101039411): ADP/ATP translocase 3 [K05863]
* SLC25A4 (101043018): LOW QUALITY PROTEIN: ADP/ATP translocase 1 [K05863]
* 101048239: LOW QUALITY PROTEIN: ADP/ATP translocase 3-like [K05863]
* PPID (101034414): peptidyl-prolyl isomerase D [K05864; EC 5.2.1.8]
* ADAM17 (101049053): disintegrin and metalloproteinase domain-containing protein 17 [K06059; EC 3.4.24.86]
* PSENEN (101050478): presenilin enhancer 2 [K06170]
* NCSTN (101032566): nicastrin [K06171]
* APH1B (101029522): gamma-secretase subunit APH-1 [K06172]
* APH1A (101049980): gamma-secretase subunit APH-1 [K06172]
* PPP3R2 (101039659): calcineurin subunit B type 2 [K06268]
* PPP3R1 (104650539): calcineurin subunit B type 1 [K06268]
* ADRM1 (101048232): proteasomal ubiquitin receptor ADRM1 [K06691]
* PSMD9 (101042285): 26S proteasome non-ATPase regulatory subunit 9 isoform X1 [K06693]
* ADAM10 (101041855): disintegrin and metalloproteinase domain-containing protein 10 [K06704; EC 3.4.24.81]
* IRS2 (101038649): insulin receptor substrate 2 [K07187]
* MTOR (101047083): serine/threonine-protein kinase mTOR [K07203; EC 2.7.11.1]
* IKBKB (101052971): inhibitor of nuclear factor kappa-B kinase subunit beta [K07209; EC 2.7.11.10]
* IKBKG (101043425): NF-kappa-B essential modulator isoform X1 [K07210]
* TUBA4A (101027836): LOW QUALITY PROTEIN: tubulin alpha-4A chain [K07374]
* TUBA8 (101039362): tubulin alpha-8 chain [K07374]
* TUBAL3 (101040729): tubulin alpha chain-like 3 isoform X2 [K07374]
* 101046265: tubulin alpha-1B chain [K07374]
* 101046886: tubulin alpha-1C chain [K07374]
* 101047200: tubulin alpha-1A chain [K07374]
* TUBB3 (101034100): tubulin beta-3 chain [K07375]
* TUBB (101034943): tubulin beta chain [K07375]
* 101036523: tubulin beta-8 chain-like [K07375]
* TUBB1 (101041752): tubulin beta-1 chain [K07375]
* TUBB4A (101043702): tubulin beta-4A chain [K07375]
* 101045575: tubulin beta-2A chain [K07375]
* 101051381: tubulin beta chain-like [K07375]
* TUBB6 (101052315): tubulin beta-6 chain [K07375]
* 101052549: tubulin beta chain [K07375]
* BACE2 (101041728): beta-secretase 2 [K07747; EC 3.4.23.45]
* KRAS (101047035): GTPase KRas isoform X1 [K07827]
* NRAS (101036877): GTPase NRas [K07828]
* NOX1 (101037120): NADPH oxidase 1 [K08008]
* ULK2 (101047479): serine/threonine-protein kinase ULK2 [K08269; EC 2.7.11.1]
* ATG13 (101046974): autophagy-related protein 13 isoform X4 [K08331]
* PIK3R4 (101052638): phosphoinositide 3-kinase regulatory subunit 4 [K08333; EC 2.7.11.1]
* BECN1 (101034503): beclin-1 isoform X2 [K08334]
* 101040915: beclin-2-like [K08334]
* HSD17B10 (101039788): 3-hydroxyacyl-CoA dehydrogenase type-2 [K08683; EC 1.1.1.35, 1.1.1.178]
* 101033270: cytochrome c [K08738]
* 101034412: cytochrome c [K08738]
* ARAF (101043605): serine/threonine-protein kinase A-Raf [K08845; EC 2.7.11.1]
* ERN1 (101028157): serine/threonine-protein kinase/endoribonuclease IRE1 [K08852; EC 2.7.11.1, 3.1.26.-]
* EIF2AK3 (101031964): eukaryotic translation initiation factor 2-alpha kinase 3 [K08860; EC 2.7.11.1]
* CSNK1A1L (101036015): casein kinase I isoform alpha-like [K08957; EC 2.7.11.1]
* CSNK1A1 (101037076): casein kinase I isoform alpha isoform X1 [K08957; EC 2.7.11.1]
* CSNK1E (101049915): casein kinase I isoform epsilon isoform X1 [K08960; EC 2.7.11.1]
* XBP1 (101051328): LOW QUALITY PROTEIN: X-box-binding protein 1 [K09027]
* ATF6 (101043094): cyclic AMP-dependent transcription factor ATF-6 alpha isoform X1 [K09054]
* PPIF (101032370): peptidyl-prolyl cis-trans isomerase F, mitochondrial [K09565; EC 5.2.1.8]
* KIF5A (101034824): kinesin heavy chain isoform 5A [K10396; EC 5.6.1.3]
* KIF5B (101042531): kinesin-1 heavy chain [K10396; EC 5.6.1.3]
* KIF5C (101054225): kinesin heavy chain isoform 5C [K10396; EC 5.6.1.3]
* KLC4 (101027613): kinesin light chain 4 [K10407]
* KLC1 (101038361): kinesin light chain 1 isoform X8 [K10407]
* KLC2 (101049946): kinesin light chain 2 [K10407]
* KLC3 (101053806): kinesin light chain 3 [K10407]
* SHFM1 (101052283): 26S proteasome complex subunit DSS1 isoform X2 [K10881]
* 101035051: NADH dehydrogenase (ubiquinone) 1 beta subcomplex subunit 11 [K11351]
* NDUFB11 (101039653): NADH dehydrogenase [ubiquinone] 1 beta subcomplex subunit 11, mitochondrial [K11351]
* NDUFA12 (101044072): NADH dehydrogenase [ubiquinone] 1 alpha subcomplex subunit 12 [K11352]
* NDUFA13 (101047340): NADH dehydrogenase [ubiquinone] 1 alpha subcomplex subunit 13 [K11353]
* CDK5R1 (101050024): cyclin-dependent kinase 5 activator 1 [K11716]
* PTGS2 (101027603): prostaglandin G/H synthase 2 [K11987; EC 1.14.99.1]
* NOS1 (101034544): nitric oxide synthase, brain [K13240; EC 1.14.13.39]
* NOS2 (101041016): nitric oxide synthase, inducible isoform X1 [K13241; EC 1.14.13.39]
* SLC39A3 (101028020): solute carrier family 39 (zinc transporter), member 1/2/3 [K14709]
* SLC39A1 (101029224): solute carrier family 39 (zinc transporter), member 1/2/3 [K14709]
* SLC39A2 (101030075): solute carrier family 39 (zinc transporter), member 1/2/3 [K14709]
* SLC39A4 (101051898): solute carrier family 39 (zinc transporter), member 4 [K14710]
* SLC39A5 (101033547): solute carrier family 39 (zinc transporter), member 5 [K14711]
* SLC39A6 (101049974): solute carrier family 39 (zinc transporter), member 6 [K14712]
* SLC39A7 (101042019): solute carrier family 39 (zinc transporter), member 7 [K14713]
* SLC39A8 (101035154): solute carrier family 39 (zinc transporter), member 8 [K14714]
* SLC39A9 (101043396): solute carrier family 39 (zinc transporter), member 9 [K14715]
* SLC39A10 (101046290): solute carrier family 39 (zinc transporter), member 10 [K14716]
* SLC39A11 (101054284): solute carrier family 39 (zinc transporter), member 11 [K14717]
* SLC39A13 (101029923): solute carrier family 39 (zinc transporter), member 13 [K14719]
* SLC39A14 (101044319): solute carrier family 39 (zinc transporter), member 14 [K14720]
* VDAC2 (101038914): voltage-dependent anion-selective channel protein 2 [K15040]
* VDAC3 (101045138): voltage-dependent anion-selective channel protein 3 isoform X2 [K15041]
* IRS1 (101035868): insulin receptor substrate 1 [K16172]
* EIF2AK2 (101053943): interferon-induced, double-stranded RNA-activated protein kinase [K16195; EC 2.7.11.1]
* IRS4 (101035392): insulin receptor substrate 4 [K17446]
* RB1CC1 (101048922): LOW QUALITY PROTEIN: RB1-inducible coiled-coil protein 1 [K17589]
* ATG14 (101032849): beclin 1-associated autophagy-related key regulator [K17889]
* ATG2A (101031928): autophagy-related protein 2 [K17906]
* ATG2B (101044943): autophagy-related protein 2 [K17906]
* WIPI1 (101032537): autophagy-related protein 18 [K17908]
* WIPI2 (101035498): autophagy-related protein 18 [K17908]
* AMBRA1 (101046668): activating molecule in BECN1-regulated autophagy protein 1 [K17985]
* AGER (101043104): advanced glycosylation end product-specific receptor isoform X1 [K19722]
* ATG101 (101040731): autophagy-related protein 101 [K19730]
* RTN4 (101038909): reticulon-4 isoform X1 [K20720]
* RTN3 (101038153): reticulon-3 [K20723]
* MCU (101031167): calcium uniporter protein, mitochondrial [K20858]
* 101028365: nuclear receptor-binding factor 2 [K21246]
* NRBF2 (101047052): nuclear receptor-binding factor 2 [K21246]
* ULK1 (101030459): serine/threonine-protein kinase ULK1 [K21357; EC 2.7.11.1]
* SLC11A2 (101034061): natural resistance-associated macrophage protein 2 [K21398]
* 101052306: cytochrome b-245 heavy chain [K21421; EC 1.-.-.-]
* NOX4 (101043985): NADPH oxidase 4 isoform X1 [K21423; EC 1.6.3.-]
